Type III secretion system in Paludibacterium paludis BCRC 80514

Genome GCF_018802605.1 (Betaproteobacteria); 18 of 37 orthologous groups present.

- FlgN, Flagellar biosynthesis/type III secretory pathway chaperone FlgN (COG3418): JNO50_RS14065 (WP_189530585.1, 143 aa), JNO50_RS16010 (WP_189529918.1, 154 aa)
- MltE, Lytic murein transglycosylase or regulatory protein (may contain LysM/invasin domain), includes type III secretion system proteins IagB/IpgF/YsaH (COG0741): JNO50_RS01415 (WP_229804636.1, 199 aa), JNO50_RS08955 (WP_189534903.1, 170 aa), JNO50_RS09405 (WP_189536051.1, 627 aa), JNO50_RS14505 (WP_189530442.1, 583 aa)
- LcrH, Type III secretion system chaperone LcrH/SycD/CesD/SicA/SscA/SscB, contains TPR repeats (COG6021): JNO50_RS07155 (WP_189535509.1, 182 aa), JNO50_RS13150 (WP_189535714.1, 165 aa)
- SctF, Type III secretion system needle protein YscF/PrgI/MxiH/EscF/SsaG, SctF family (COG6012): JNO50_RS13110 (WP_189535694.1, 96 aa)
- SctG, Type III secretion system pilotin YscW/InvH/MxiM, SctG/YbaY family (COG3126): JNO50_RS15050 (WP_189530227.1, 133 aa)
- SctJ, Type III secretion system inner ring protein YscJ/PrgK/MxiJ/HrcJ, SctJ family (COG4669): JNO50_RS13100 (WP_189535690.1, 241 aa)
- SctL, Flagellar biosynthesis/Type III secretion system stator protein FliH/YscL/OrgB/HrpE, SctL family (COG1317): JNO50_RS05380 (WP_189532332.1, 284 aa), JNO50_RS08560 (WP_189536761.1, 224 aa), JNO50_RS14130 (WP_189530563.1, 234 aa)
- SctN, Flagellar biosynthesis/Type III secretion system ATPase FliI/YscN/InvC/EscN, SctN family (COG1157): JNO50_RS05385 (WP_189532335.1, 467 aa), JNO50_RS08565 (WP_189536763.1, 441 aa), JNO50_RS13190 (WP_189535731.1, 430 aa), JNO50_RS14125 (WP_189530565.1, 439 aa)
- SctQ, Flagellar biosynthesis/Type III secretion system protein FliN/YscQ/SpaO/HrcQ, SctQ family (COG1886): JNO50_RS05410 (WP_189532346.1, 141 aa), JNO50_RS08595 (WP_189536774.1, 105 aa), JNO50_RS13175 (WP_189535726.1, 297 aa), JNO50_RS14155 (WP_189530555.1, 119 aa)
- SctR, Type III secretion system protein YscR/SpaP/EscR/HrcR, SctR family (COG4790): JNO50_RS13170 (WP_189535723.1, 221 aa)
- SctS, Type III secretion system protein YscS/SpaQ/EscS/HrcS, SctS family (COG4794): JNO50_RS13165 (WP_189535721.1, 85 aa)
- SctT, Type III secretion system protein YscT/SpaR/EscT/HrcT, SctT family (COG4791): JNO50_RS13160 (WP_189535719.1, 254 aa)
- SctV, Type III secretion system gate protein YscV/InvA/EscV/HrcV, SctV family (COG4789): JNO50_RS13200 (WP_189535735.1, 684 aa)
- SctW, Type III secretion system gate keeper YopN/LcrE/InvE/HrpJ, SctW family (COG6017): JNO50_RS13205 (WP_189535738.1, 373 aa)
- YlqH, Type III secretion system substrate exporter, FlhB-like (COG2257): JNO50_RS02940 (WP_189536887.1, 114 aa)
- YopE, Type III secretion system effector, GTPase-activating protein YopE/SptP (COG6025): JNO50_RS04925 (WP_189532171.1, 361 aa)
- YopM, Type III secretion system effector YopM, contains leucine-rich repeats (COG4886): JNO50_RS17475 (WP_189534299.1, 438 aa)
- YopT, Type III secretion system effector YopT, cysteine protease C58 family (COG6029): JNO50_RS06310 (WP_189531169.1, 285 aa)
Not found in this genome: LcrQ (COG6030), SctA (COG6009), SctB (COG6010), SctD (COG6011), SctE (COG5613), SctI (COG6013), SctK (COG6014), SctO (COG6015), SctP (COG6016), SctU (COG4792), SycN (COG6023), TyeA (COG6024), YopH (COG5599), YopP (COG6026), YopR (COG6028), YscB (COG6020), YscE (COG6019), YscG (COG6018), YscX (COG6022)
